Pathway: Sphingolipid metabolism - Corynebacterium rouxii
KEGG pathway crf00600
Organism: Corynebacterium rouxii (Prokaryotes > Bacteria > Actinomycetota > Corynebacterium)
Genes are placed on KEGG's reference pathway by orthology. The organism may not use every step.
Only part of this genome's gene assignments is listed here.
Class: Metabolism > Lipid metabolism

## Reactions
- GM4 => Galactosylceramide. Galactosylceramide + N-Acetylneuraminate <=> GM4 + H2O (R04018, EC 3.2.1.18). Catalysed by sialidase-1: FRC0190_00334, FRC0190_00543.
- GM3 => Lactosylceramide. Lactosylceramide + N-Acetylneuraminate <=> GM3 + H2O (R03491, EC 3.2.1.18). Catalysed by sialidase-1: FRC0190_00334, FRC0190_00543.
